1,4-dihydroxy-2-naphthoate biosynthesis in Ectothiorhodosinus mongolicus

Class: Quinol/quinone metabolism. Proteins placed by automatic annotation (unreviewed entries).

Sub-pathway: 1,4-dihydroxy-2-naphthoate from chorismate
Step 1 of 7: isochorismate synthase (EC 5.4.4.2). Genes: menF (SAMN05216526_1433, A0A1R3W4L9)
  chorismate = isochorismate [RHEA:18985]
Step 2 of 7: 2-succinyl-5-enolpyruvyl-6-hydroxy-3-cyclohexene-1-carboxylic-acid synthase (EC 2.2.1.9). Genes: menD (SAMN05216526_1432, A0A1R3W0R0)
  isochorismate + 2-oxoglutarate + H(+) = 5-enolpyruvoyl-6-hydroxy-2-succinyl-cyclohex-3-ene-1-carboxylate + CO2 [RHEA:25593]
Step 6 of 7: 1,4-dihydroxy-2-naphthoyl-CoA synthase (EC 4.1.3.36). Genes: menB (SAMN05216526_1430, A0A1R3W0Q2)
  2-succinylbenzoyl-CoA + H(+) = 1,4-dihydroxy-2-naphthoyl-CoA + H2O [RHEA:26562]
